One subsystem of Pantoea.stewartii_4_model (LanCong07/maize), a genome-scale metabolic model of Pantoea stewartii: 3 reactions.
The model file names no subsystems; reactions are grouped by the subsystem or pathway that their identifiers have in BiGG, VMH, KEGG or MetaCyc, so a group may be only a fragment of its pathway.

1. Adenosylhomocysteinase, EC 3.3.1.1
   S-Adenosyl-L-homocysteine + H2O ⇌ Adenosine + L-Homocysteine  (cytosol)
   Rhea 21708, 21709; KEGG R00192; MetaNetX MNXR95492

2. O-succinylhomoserine lyase (H2S), EC 2.5.1.-, 2.5.1.48
   Hydrogen sulfide + O-Succinyl-L-homoserine ⇌ H+ + L-Homocysteine + Succinate  (cytosol)
   Rhea 27826, 27827; KEGG R01288; MetaNetX MNXR104382

3. Methionine adenosyltransferase, EC 2.5.1.6
   ATP + H2O + L-Methionine → S-Adenosyl-L-methionine + Phosphate + Diphosphate  (cytosol)
   Rhea 21080, 21081; KEGG R00177; MetaNetX MNXR101407

Subsystem: Methionine Metabolism